MapMan bin: Cytoskeleton organisation > plastid movement > WEB1-PMI2 actin filament reorganisation complex > component WEB1
Species: Daucus carota
Database: MapMan bin assignment (PLAZA 5.0)
Identifier: 20.5.7.1
Parent bin: Cytoskeleton organisation > plastid movement > WEB1-PMI2 actin filament reorganisation complex

Genes assigned to this bin (3):
- DCAR_019456
- DCAR_008794
- DCAR_020930
